Ubiquinone biosynthesis in Vibrio alginolyticus NBRC 15630 = ATCC 17749

Class: Cofactor biosynthesis. Proteins placed by automatic annotation (unreviewed entries).

Member: chorismate lyase (EC 4.1.3.40). Genes: ubiC (N646_2045, A0A2I3CCB4)
  chorismate = 4-hydroxybenzoate + pyruvate [RHEA:16505]
Member: 4-hydroxybenzoate polyprenyltransferase (EC 2.5.1.39). Genes: ubiA (N646_2044, A0A2I3CCF8)
  all-trans-octaprenyl diphosphate + 4-hydroxybenzoate = 4-hydroxy-3-(all-trans-octaprenyl)benzoate + diphosphate [RHEA:27782]
Member: 2-methoxy-6-polyprenyl-1,4-benzoquinol methylase (EC 2.1.1.201); demethylmenaquinone methyltransferase (EC 2.1.1.163). Genes: ubiE (N646_2284, A0A2I3CDC3)
  a 2-methoxy-6-(all-trans-polyprenyl)benzene-1,4-diol + S-adenosyl-L-methionine = a 5-methoxy-2-methyl-3-(all-trans-polyprenyl)benzene-1,4-diol + S-adenosyl-L-homocysteine + H(+) [RHEA:28286]
  a 2-demethylmenaquinol + S-adenosyl-L-methionine = a menaquinol + S-adenosyl-L-homocysteine + H(+) [RHEA:42640]
Member: 3-demethylubiquinol 3-O-methyltransferase (EC 2.1.1.64); 2-polyprenyl-6-hydroxyphenol methylase (EC 2.1.1.222). Genes: ubiG (N646_1014, A0A2I3C6J8)
  a 3-demethylubiquinol + S-adenosyl-L-methionine = a ubiquinol + S-adenosyl-L-homocysteine + H(+) [RHEA:44380]
  a 3-(all-trans-polyprenyl)benzene-1,2-diol + S-adenosyl-L-methionine = a 2-methoxy-6-(all-trans-polyprenyl)phenol + S-adenosyl-L-homocysteine + H(+) [RHEA:31411]
Other members. Genes: ubiV (N646_1544, A0A2I3C8Y0), ubiU (N646_1543, A0A2I3C920), ubiT (N646_1540, A0A2I3C984), N646_1678 (A0A2I3CAX6), N646_1677 (A0A2I3CB85), ubiK (N646_2220, A0A2I3CCX4), N646_2093 (A0A2I3CCX5), ubiJ (N646_2285, A0A2I3CD53), ubiB (N646_2286, A0A2I3CD57), N646_2888 (A0A2I3CFM9)
